L-arginine biosynthesis in Corynebacterium hindlerae

Class: Amino-acid biosynthesis. Proteins placed by automatic annotation (unreviewed entries).

Sub-pathway: N(2)-acetyl-L-ornithine from L-glutamate
Step 1 of 4: amino-acid N-acetyltransferase (EC 2.3.1.1); glutamate N-acetyltransferase (EC 2.3.1.35). Genes: argJ (HW450_00115, A0A7G5FF25)
  L-glutamate + acetyl-CoA = N-acetyl-L-glutamate + CoA + H(+) [RHEA:24292]
  N(2)-acetyl-L-ornithine + L-glutamate = N-acetyl-L-glutamate + L-ornithine [RHEA:15349]
Step 2 of 4: acetylglutamate kinase (EC 2.7.2.8). Genes: argB (HW450_00120, A0A7G5FF26)
  N-acetyl-L-glutamate + ATP = N-acetyl-L-glutamyl 5-phosphate + ADP [RHEA:14629]
Step 3 of 4: N-acetyl-gamma-glutamyl-phosphate reductase (EC 1.2.1.38). Genes: argC (HW450_00110, A0A7G5FF24)
  N-acetyl-L-glutamate 5-semialdehyde + phosphate + NADP(+) = N-acetyl-L-glutamyl 5-phosphate + NADPH + H(+) [RHEA:21588]
Step 4 of 4: acetylornithine transaminase (EC 2.6.1.11). Genes: argD (HW450_00125, A0A7G5FF27)
  N(2)-acetyl-L-ornithine + 2-oxoglutarate = N-acetyl-L-glutamate 5-semialdehyde + L-glutamate [RHEA:18049]

Sub-pathway: carbamoyl phosphate from bicarbonate
Step 1 of 1: carbamoyl-phosphate synthase (glutamine-hydrolyzing) (EC 6.3.5.5). Genes: carA (HW450_01080, A0A7G5FFJ6)
  hydrogencarbonate + L-glutamine + 2 ATP + H2O = carbamoyl phosphate + L-glutamate + 2 ADP + phosphate + 2 H(+) [RHEA:18633]
  L-glutamine + H2O = L-glutamate + NH4(+) [RHEA:15889]
Step 1 of 1: carbamoyl-phosphate synthase (glutamine-hydrolyzing) (EC 6.3.5.5); carbamoyl-phosphate synthase (ammonia) (EC 6.3.4.16). Genes: carB (HW450_01075, A0A7G5FFJ5)
  hydrogencarbonate + L-glutamine + 2 ATP + H2O = carbamoyl phosphate + L-glutamate + 2 ADP + phosphate + 2 H(+) [RHEA:18633]
  hydrogencarbonate + NH4(+) + 2 ATP = carbamoyl phosphate + 2 ADP + phosphate + 2 H(+) [RHEA:18029]

Sub-pathway: L-arginine from L-ornithine and carbamoyl phosphate
Step 2 of 3: argininosuccinate synthase (EC 6.3.4.5). Genes: argG (HW450_00140, A0A7G5FF30)
  L-citrulline + L-aspartate + ATP = 2-(N(omega)-L-arginino)succinate + AMP + diphosphate + H(+) [RHEA:10932]
Step 3 of 3: argininosuccinate lyase (EC 4.3.2.1). Genes: argH (HW450_00145, A0A7G5FF31)
  2-(N(omega)-L-arginino)succinate = fumarate + L-arginine [RHEA:24020]

Not placed at a step:
Other members. Genes: argR (HW450_00135, A0A7G5FF29)
